# Degradation of flavonoids - Microbacterium albipurpureum
KEGG pathway malp00946
Organism: Microbacterium albipurpureum (Prokaryotes > Bacteria > Actinomycetota > Microbacterium)
Derived from the reference map by orthology, which does not show that the pathway is active here.
Class: Metabolism > Biosynthesis of other secondary metabolites

Reactions
* Daidzin => Daidzein. Daidzin + H2O <=> Daidzein + beta-D-Glucose (R13051, EC 3.2.1.21). Catalysed by beta-glucosidase: QSU92_07225; beta-glucosidase: QSU92_04755, QSU92_08440.
* Genistin => Genistein. Genistin + H2O <=> Genistein + beta-D-Glucose (R13052, EC 3.2.1.21). Catalysed by beta-glucosidase: QSU92_07225; beta-glucosidase: QSU92_04755, QSU92_08440.
* Rutin => Isoquercitrin. Rutin + H2O <=> Isoquercitrin + beta-L-Rhamnose (R13063, EC 3.2.1.40). Catalysed by alpha-L-rhamnosidase: QSU92_07220.
* Isoquercitrin => Quercetin. Isoquercitrin + H2O <=> Quercetin + beta-D-Glucose (R13065, EC 3.2.1.21). Catalysed by beta-glucosidase: QSU92_07225; beta-glucosidase: QSU92_04755, QSU92_08440.
* Naringin => Naringenin 7-O-beta-D-glucoside. Naringin + H2O <=> Naringenin 7-O-beta-D-glucoside + beta-L-Rhamnose (R13064, EC 3.2.1.40). Catalysed by alpha-L-rhamnosidase: QSU92_07220.
* Naringenin 7-O-beta-D-glucoside => Naringenin. Naringenin 7-O-beta-D-glucoside + H2O <=> Naringenin + beta-D-Glucose (R13081, EC 3.2.1.21). Catalysed by beta-glucosidase: QSU92_07225; beta-glucosidase: QSU92_04755, QSU92_08440.

Other genes on the map
* QSU92_10670
